Reactions without an EC number in the metabolic network bigg_iYL1228 of Klebsiella pneumoniae subsp. pneumoniae (strain ATCC 700721 / MGH 78578) (part 1 of 2)

- H(+) (translocated) <=> H(+) [periplasmic space]
- H(+) (translocated) <=> H(+) [extracellular region]
- H(+) (translocated) <=> H(+) [cytoplasm]
- UDP-galacturonate 4-epimerase (GLA): UDP-alpha-D-galacturonate + NAD(+) <=> UDP-alpha-D-glucuronate + NADH [cytoplasm]. Genes: KPN_02492
- 3-hydroxyadipyl-CoA dehydrogenase (HADPCOADH): (3S)-3-hydroxyadipyl-CoA => 3-oxoadipyl-CoA + H2 [cytoplasm]. Genes: KPN_01474 and KPN_01476
- Heptosyltransferase III (LPS core synthesis) (HEPT3): ADP-L-glycero-beta-D-manno-heptose + phospho-heptosyl-heptosyl-Kdo2-lipidA => ADP + H(+) + inner core oligosaccharide-lipid A [cytoplasm]. Genes: KPN_03968
- Core oligosaccharide lipid A:hexadecanoate transferase (n-C16:0) (extracellular membrane) (LIPAHT2ex): hexadecanoate + Core oligosaccharide lipid A => hepta-acylated core oligosaccharide lipid A + 3 H(+) + H2O [extracellular region]. Genes: KPN78578_06440
- Lysophospholipase L1 (2-acylglycerophosphotidate, n-C16:1) (periplasm) (LPLIPAL1A161pp): 1-hexadec-9-enoyl-sn-glycerol 3-phosphate + H2O => (9Z)-hexadecenoate + sn-glycerol 3-phosphate [periplasmic space]. Genes: KPN_00472
- Lysophospholipase L1 (2-acylglycerophosphotidate, n-C18:1) (periplasm) (LPLIPAL1A181pp): 1-(11E-octadecenoyl)-sn-glycero-3-phosphate + H2O => (9Z)-octadecenoate + sn-glycerol 3-phosphate + H(+) [periplasmic space]. Genes: KPN_00472
- Lysophospholipase L1 (2-acylglycerophosphoethanolamine, n-C12:0) (periplasm) (LPLIPAL1E120pp): PE(12:0/0:0) + H2O => glycerophosphatidylethanolamine + H(+) + dodecanoate [periplasmic space]. Genes: KPN_00472
- Lysophospholipase L1 (2-acylglycerophosphoethanolamine, n-C14:0) (periplasm) (LPLIPAL1E140pp): 1-tetradecanoyl-sn-glycero-3-phosphoethanolamine + H2O => glycerophosphatidylethanolamine + H(+) + tetradecanoate [periplasmic space]. Genes: KPN_00472
- Lysophospholipase L1 (2-acylglycerophosphoethanolamine, n-C14:1) (periplasm) (LPLIPAL1E141pp): 1-Acyl-sn-glycero-3-phosphoethanolamine (n-C14:1) + H2O => (9E)-tetradecenoic acid + glycerophosphatidylethanolamine + H(+) [periplasmic space]. Genes: KPN_00472
- Lysophospholipase L1 (2-acylglycerophosphoethanolamine, n-C16:0) (periplasm) (LPLIPAL1E160pp): 1-hexadecanoyl-sn-glycero-3-phosphoethanolamine + H2O => hexadecanoate + glycerophosphatidylethanolamine + H(+) [periplasmic space]. Genes: KPN_00472
- Lysophospholipase L1 (2-acylglycerophosphoethanolamine, n-C16:1) (periplasm) (LPLIPAL1E161pp): a 1-acyl-sn-glycero-3-phosphoethanolamine (n-C16:1) + H2O => (9Z)-hexadecenoate + glycerophosphatidylethanolamine + H(+) [periplasmic space]. Genes: KPN_00472
- Lysophospholipase L1 (2-acylglycerophosphoethanolamine, n-C18:1) (periplasm) (LPLIPAL1E181pp): 1-Oleoylglycerophosphoethanolamine (Delta 9) + H2O => glycerophosphatidylethanolamine + (9Z)-octadecenoate + H(+) [periplasmic space]. Genes: KPN_00472
- Lysophospholipase L1 (2-acylglycerophosphoglycerol, n-C14:0) (periplasm) (LPLIPAL1G140pp): 1-tetradecanoyl-sn-glycero-3-phospho-(1'-sn-glycerol) + H2O => sn-glycero-3-phospho-(1'-rac-glycerol) + H(+) + tetradecanoate [periplasmic space]. Genes: KPN_00472
- Lysophospholipase L1 (2-acylglycerophosphoglycerol, n-C14:1) (periplasm) (LPLIPAL1G141pp): 1-Acyl-sn-glycero-3-phosphoglycerol (n-C14:1) + H2O => sn-glycero-3-phospho-(1'-rac-glycerol) + (9E)-tetradecenoic acid + H(+) [periplasmic space]. Genes: KPN_00472
- Lysophospholipase L1 (2-acylglycerophosphoglycerol, n-C16:0) (periplasm) (LPLIPAL1G160pp): 1-hexadecanoyl-sn-glycero-3-phospho-(1'-sn-glycerol) + H2O => hexadecanoate + sn-glycero-3-phospho-(1'-rac-glycerol) + H(+) [periplasmic space]. Genes: KPN_00472
- Lysophospholipase L1 (2-acylglycerophosphoglycerol, n-C16:1) (periplasm) (LPLIPAL1G161pp): PG(16:1(9Z)/0:0) + H2O => sn-glycero-3-phospho-(1'-rac-glycerol) + (9Z)-hexadecenoate + 2 H(+) [periplasmic space]. Genes: KPN_00472
- Lysophospholipase L1 (2-acylglycerophosphoglycerol, n-C18:0) (periplasm) (LPLIPAL1G180pp): 1-octadecanoyl-sn-glycero-3-phospho-(1'-sn-glycerol) + H2O => sn-glycero-3-phospho-(1'-rac-glycerol) + H(+) + octadecanoate [periplasmic space]. Genes: KPN_00472
- Lysophospholipase L1 (2-acylglycerophosphoglycerol, n-C18:1) (periplasm) (LPLIPAL1G181pp): 1-Acyl-sn-glycero-3-phosphoglycerol (n-C18:1) + H2O => sn-glycero-3-phospho-(1'-rac-glycerol) + (9Z)-octadecenoate + H(+) [periplasmic space]. Genes: KPN_00472
- Lysophospholipase L2 (2-acylglycerophosphotidate, n-C16:1) (LPLIPAL2A161): 2-hexadec-9-enoyl-sn-glycerol 3-phosphate + H2O => (9Z)-hexadecenoate + sn-glycerol 3-phosphate [cytoplasm]. Genes: KPN_04321
- Lysophospholipase L2 (2-acylglycerophosphotidate, n-C18:1) (LPLIPAL2A181): 2-octadec-11-enoyl-sn-glycerol 3-phosphate + H2O => (9Z)-octadecenoate + sn-glycerol 3-phosphate [cytoplasm]. Genes: KPN_04321
- Lysophospholipase L2 (acyltransferase, 2-acyl-glycerophosphoethanolamine, n-C12:0) (LPLIPAL2ATE120): dilauroyl phosphatidylglycerol + 2-dodecanoyl-sn-glycero-3-phosphoethanolamine => glycerophosphatidylethanolamine + Acyl phosphatidylglycerol (n-C12:0) + H(+) [cytoplasm]. Genes: KPN_04321
- Lysophospholipase L2 (acyltransferase, 2-acyl-glycerophosphoethanolamine, n-C14:0) (LPLIPAL2ATE140): Phosphatidylglycerol (ditetradecanoyl, n-C14:0) + PE(0:0/14:0) => glycerophosphatidylethanolamine + Acyl phosphatidylglycerol (n-C14:0) [cytoplasm]. Genes: KPN_04321
- Lysophospholipase L2 (acyltransferase, 2-acyl-glycerophosphoethanolamine, n-C14:1) (LPLIPAL2ATE141): 2-Acyl-sn-glycero-3-phosphoethanolamine (n-C14:1) + Phosphatidylglycerol (ditetradec-7-enoyl, n-C14:1) => glycerophosphatidylethanolamine + Acyl phosphatidylglycerol (n-C14:1) [cytoplasm]. Genes: KPN_04321
- Lysophospholipase L2 (acyltransferase, 2-acyl-glycerophosphoethanolamine, n-C16:0) (LPLIPAL2ATE160): dipalmitoyl phosphatidylglycerol + 2-hexadecanoyl-sn-glycero-3-phosphoethanolamine => glycerophosphatidylethanolamine + Acyl phosphatidylglycerol (n-C16:0) + H(+) [cytoplasm]. Genes: KPN_04321
- Lysophospholipase L2 (acyltransferase, 2-acyl-glycerophosphoethanolamine, n-C16:1) (LPLIPAL2ATE161): 2-Acyl-sn-glycero-3-phosphoethanolamine (n-C16:1) + Phosphatidylglycerol (dihexadec-9-enoyl, n-C16:1) => glycerophosphatidylethanolamine + Acyl phosphatidylglycerol (n-C16:1) [cytoplasm]. Genes: KPN_04321
- Lysophospholipase L2 (acyltransferase, 2-acyl-glycerophosphoethanolamine, n-C18:0) (LPLIPAL2ATE180): distearoyl phosphatidylglycerol + 2-octadecanoyl-sn-glycero-3-phosphoethanolamine zwitterion => glycerophosphatidylethanolamine + Acyl phosphatidylglycerol (n-C18:0) + H(+) [cytoplasm]. Genes: KPN_04321
- Lysophospholipase L2 (acyltransferase, 2-acyl-glycerophosphoethanolamine, n-C18:1) (LPLIPAL2ATE181): 2-Acyl-sn-glycero-3-phosphoethanolamine (n-C18:1) + Phosphatidylglycerol (dioctadec-11-enoyl, n-C18:1) => glycerophosphatidylethanolamine + Acyl phosphatidylglycerol (n-C18:1) [cytoplasm]. Genes: KPN_04321
- Lysophospholipase L2 (acyltransferase, 2-acyl-glycerophosphoglycerol, n-C12:0) (LPLIPAL2ATG120): dilauroyl phosphatidylglycerol + 2-Acyl-sn-glycero-3-phosphoglycerol (n-C12:0) => sn-glycero-3-phospho-(1'-rac-glycerol) + Acyl phosphatidylglycerol (n-C12:0) [cytoplasm]. Genes: KPN_04321
- Lysophospholipase L2 (acyltransferase, 2-acyl-glycerophosphoglycerol, n-C14:0) (LPLIPAL2ATG140): 2-tetradecanoyl-sn-glycero-3-phospho-(1'-sn-glycerol) + Phosphatidylglycerol (ditetradecanoyl, n-C14:0) => sn-glycero-3-phospho-(1'-rac-glycerol) + Acyl phosphatidylglycerol (n-C14:0) [cytoplasm]. Genes: KPN_04321
- Lysophospholipase L2 (acyltransferase, 2-acyl-glycerophosphoglycerol, n-C14:1) (LPLIPAL2ATG141): Phosphatidylglycerol (ditetradec-7-enoyl, n-C14:1) + 2-Acyl-sn-glycero-3-phosphoglycerol (n-C14:1) => sn-glycero-3-phospho-(1'-rac-glycerol) + Acyl phosphatidylglycerol (n-C14:1) [cytoplasm]. Genes: KPN_04321
- Lysophospholipase L2 (acyltransferase, 2-acyl-glycerophosphoglycerol, n-C16:0) (LPLIPAL2ATG160): 2-hexadecanoyl-sn-glycero-3-phospho-(1'-sn-glycerol) + dipalmitoyl phosphatidylglycerol => sn-glycero-3-phospho-(1'-rac-glycerol) + Acyl phosphatidylglycerol (n-C16:0) [cytoplasm]. Genes: KPN_04321
- Lysophospholipase L2 (acyltransferase, 2-acyl-glycerophosphoglycerol, n-C16:1) (LPLIPAL2ATG161): 2-Acyl-sn-glycero-3-phosphoglycerol (n-C16:1) + Phosphatidylglycerol (dihexadec-9-enoyl, n-C16:1) => sn-glycero-3-phospho-(1'-rac-glycerol) + Acyl phosphatidylglycerol (n-C16:1) [cytoplasm]. Genes: KPN_04321
- Lysophospholipase L2 (acyltransferase, 2-acyl-glycerophosphoglycerol, n-C18:0) (LPLIPAL2ATG180): distearoyl phosphatidylglycerol + 2-Acyl-sn-glycero-3-phosphoglycerol (n-C18:0) => sn-glycero-3-phospho-(1'-rac-glycerol) + Acyl phosphatidylglycerol (n-C18:0) [cytoplasm]. Genes: KPN_04321
- Lysophospholipase L2 (acyltransferase, 2-acyl-glycerophosphoglycerol, n-C18:1) (LPLIPAL2ATG181): 2-Acyl-sn-glycero-3-phosphoglycerol (n-C18:1) + Phosphatidylglycerol (dioctadec-11-enoyl, n-C18:1) => sn-glycero-3-phospho-(1'-rac-glycerol) + Acyl phosphatidylglycerol (n-C18:1) [cytoplasm]. Genes: KPN_04321
- Lysophospholipase L2 (2-acylglycerophosphoethanolamine, n-C12:0) (LPLIPAL2E120): 2-dodecanoyl-sn-glycero-3-phosphoethanolamine + H2O => glycerophosphatidylethanolamine + H(+) + dodecanoate [cytoplasm]. Genes: KPN_04321
- Lysophospholipase L2 (2-acylglycerophosphoethanolamine, n-C14:0) (LPLIPAL2E140): PE(0:0/14:0) + H2O => glycerophosphatidylethanolamine + H(+) + tetradecanoate [cytoplasm]. Genes: KPN_04321
- Lysophospholipase L2 (2-acylglycerophosphoethanolamine, n-C14:1) (LPLIPAL2E141): 2-Acyl-sn-glycero-3-phosphoethanolamine (n-C14:1) + H2O => (9E)-tetradecenoic acid + glycerophosphatidylethanolamine + H(+) [cytoplasm]. Genes: KPN_04321
- Lysophospholipase L2 (2-acylglycerophosphoethanolamine, n-C16:1) (LPLIPAL2E161): 2-Acyl-sn-glycero-3-phosphoethanolamine (n-C16:1) + H2O => (9Z)-hexadecenoate + glycerophosphatidylethanolamine [cytoplasm]. Genes: KPN_04321
- Lysophospholipase L2 (2-acylglycerophosphoethanolamine, n-C18:1) (LPLIPAL2E181): 2-Acyl-sn-glycero-3-phosphoethanolamine (n-C18:1) + H2O => glycerophosphatidylethanolamine + (9Z)-octadecenoate + H(+) [cytoplasm]. Genes: KPN_04321
- Lysophospholipase L2 (2-acylglycerophosphoglycerol, n-C12:0) (LPLIPAL2G120): 2-Acyl-sn-glycero-3-phosphoglycerol (n-C12:0) + H2O => sn-glycero-3-phospho-(1'-rac-glycerol) + dodecanoate [cytoplasm]. Genes: KPN_04321
- Lysophospholipase L2 (2-acylglycerophosphoglycerol, n-C14:0) (LPLIPAL2G140): 2-tetradecanoyl-sn-glycero-3-phospho-(1'-sn-glycerol) + H2O => sn-glycero-3-phospho-(1'-rac-glycerol) + tetradecanoate [cytoplasm]. Genes: KPN_04321
- Lysophospholipase L2 (2-acylglycerophosphoglycerol, n-C14:1) (LPLIPAL2G141): 2-Acyl-sn-glycero-3-phosphoglycerol (n-C14:1) + H2O => sn-glycero-3-phospho-(1'-rac-glycerol) + (9E)-tetradecenoic acid + H(+) [cytoplasm]. Genes: KPN_04321
- Lysophospholipase L2 (2-acylglycerophosphoglycerol, n-C16:0) (LPLIPAL2G160): 2-hexadecanoyl-sn-glycero-3-phospho-(1'-sn-glycerol) + H2O => hexadecanoate + sn-glycero-3-phospho-(1'-rac-glycerol) [cytoplasm]. Genes: KPN_04321
- Lysophospholipase L2 (2-acylglycerophosphoglycerol, n-C16:1) (LPLIPAL2G161): 2-Acyl-sn-glycero-3-phosphoglycerol (n-C16:1) + H2O => sn-glycero-3-phospho-(1'-rac-glycerol) + (9Z)-hexadecenoate [cytoplasm]. Genes: KPN_04321
- Lysophospholipase L2 (2-acylglycerophosphoglycerol, n-C18:0) (LPLIPAL2G180): 2-Acyl-sn-glycero-3-phosphoglycerol (n-C18:0) + H2O => sn-glycero-3-phospho-(1'-rac-glycerol) + octadecanoate [cytoplasm]. Genes: KPN_04321
- Lysophospholipase L2 (2-acylglycerophosphoglycerol, n-C18:1) (LPLIPAL2G181): 2-Acyl-sn-glycero-3-phosphoglycerol (n-C18:1) + H2O => sn-glycero-3-phospho-(1'-rac-glycerol) + (9Z)-octadecenoate + H(+) [cytoplasm]. Genes: KPN_04321
- N-acetylornithine deacetylase (NACODA): N-acetyl-L-glutamate 5-semialdehyde + H2O => L-glutamate 5-semialdehyde + acetate [cytoplasm]. Genes: KPN_01464 or KPN_04246
- Phosphatidate phosphatase (periplasmic, n-C14:0) (PAPA140pp): dimyristoyl phosphatidic acid + H2O => 1,2 ditetradecanoylglycerol + phosphate [periplasmic space]. Genes: KPN_01274
- Phosphatidate phosphatase (n-C14:0) (PAPA140): dimyristoyl phosphatidic acid + H2O => 1,2 ditetradecanoylglycerol + phosphate [cytoplasm]. Genes: KPN_01274
- Phosphatidate phosphatase (periplasmic, n-C18:0) (PAPA180pp): 3-(Phosphonooxy)-1,2-propanediyl dioctadecanoate + H2O => 2 H(+) + 1,2-dioctadecanoylglycerol + phosphate [periplasmic space]. Genes: KPN_01274
- Phosphatidate phosphatase (n-C18:0) (PAPA180): 3-(Phosphonooxy)-1,2-propanediyl dioctadecanoate + H2O => 2 H(+) + 1,2-dioctadecanoylglycerol + phosphate [cytoplasm]. Genes: KPN_01274
- Pyridoxine 5'-phosphate oxidase (anaerboic (PDX5PO2): NAD(+) + pyridoxine 5'-phosphate => NADH + pyridoxal 5'-phosphate + H(+) [cytoplasm]
- Pyridoxine 5'-phosphate synthase (PDX5PS): NAD(+) + 1-deoxy-D-xylulose 5-phosphate + 4-(phosphooxy)-L-threonine => NADH + CO2 + H(+) + pyridoxine 5'-phosphate + phosphate + 2 H2O [cytoplasm]. Genes: (KPN_00049 and KPN_02889) or KPN_01121
- Phosphoethanolamine transferase (c-C16:1) (PETNT161pp): alpha-Kdo-(2->4)-alpha-Kdo-(2->6)-lipid A (E. coli) + Phosphatidylethanolamine (dihexadec-9enoyl, n-C16:1) => Phosphoethanolamine KDO(2)-lipid (A) + 1,2-Diacyl-sn-glycerol (dihexadec-9-enoyl, n-C16:1) [periplasmic space]. Genes: KPN_03904
- Phosphoethanolamine transferase (c-C16:1) (PETNT181pp): Phosphatidylethanolamine (dioctadec-11-enoyl, n-C18:1) + alpha-Kdo-(2->4)-alpha-Kdo-(2->6)-lipid A (E. coli) => Phosphoethanolamine KDO(2)-lipid (A) + 1,2-Diacyl-sn-glycerol (dioctadec-11-enoyl, n-C18:1) [periplasmic space]. Genes: KPN_03904
- Phosphatidylglycerol phosphate phosphatase (periplasm, n-C14:0) (PGPP140pp): Phosphatidylglycerophosphate (ditetradecanoyl, n-C14:0) + H2O => Phosphatidylglycerol (ditetradecanoyl, n-C14:0) + H(+) + phosphate [periplasmic space]. Genes: KPN_00370 or KPN_01274
- Phosphatidylglycerol phosphate phosphatase (n-C14:0) (PGPP140): Phosphatidylglycerophosphate (ditetradecanoyl, n-C14:0) + H2O => Phosphatidylglycerol (ditetradecanoyl, n-C14:0) + H(+) + phosphate [cytoplasm]. Genes: KPN_00370 or KPN_01274
- Phosphatidylglycerol phosphate phosphatase (periplasm, n-C14:1) (PGPP141pp): Phosphatidylglycerophosphate (ditetradec-7-enoyl, n-C14:1) + H2O => H(+) + Phosphatidylglycerol (ditetradec-7-enoyl, n-C14:1) + phosphate [periplasmic space]. Genes: KPN_00370 or KPN_01274
- Phosphatidylglycerol phosphate phosphatase (n-C14:1) (PGPP141): Phosphatidylglycerophosphate (ditetradec-7-enoyl, n-C14:1) + H2O => H(+) + Phosphatidylglycerol (ditetradec-7-enoyl, n-C14:1) + phosphate [cytoplasm]. Genes: KPN_00370 or KPN_01274
- Phosphatidylglycerol synthase (n-C14:0) (PGSA140): sn-glycerol 3-phosphate + CDP-1,2-ditetradecanoylglycerol => CMP + Phosphatidylglycerophosphate (ditetradecanoyl, n-C14:0) [cytoplasm]. Genes: KPN_02410
- Phosphatidylglycerol synthase (n-C14:1) (PGSA141): sn-glycerol 3-phosphate + CDP-1,2-ditetradec-7-enoylglycerol => CMP + Phosphatidylglycerophosphate (ditetradec-7-enoyl, n-C14:1) [cytoplasm]. Genes: KPN_02410
- Phospholipase A1 (phosphatidate, n-C16:1) (periplasm) (PLIPA1A161pp): 1,2-dihexadec-9-enoyl-sn-glycerol 3-phosphate + H2O => (9Z)-hexadecenoate + 2-hexadec-9-enoyl-sn-glycerol 3-phosphate [periplasmic space]. Genes: KPN_04316
- Phospholipase A1 (phosphatidate, n-C18:1) (periplasm) (PLIPA1A181pp): 1,2-dioctadec-11-enoyl-sn-glycerol 3-phosphate + H2O => (9Z)-octadecenoate + 2-octadec-11-enoyl-sn-glycerol 3-phosphate [periplasmic space]. Genes: KPN_04316
- Phospholipase A1 (phosphatidylethanolamine, n-C12:0) (periplasm) (PLIPA1E120pp): 1,2-didodecanoyl-sn-glycero-3-phosphoethanolamine + H2O => H(+) + 2-dodecanoyl-sn-glycero-3-phosphoethanolamine + dodecanoate [periplasmic space]. Genes: KPN_04316
- Phospholipase A1 (phosphatidylethanolamine, n-C14:0) (periplasm) (PLIPA1E140pp): Phosphatidylethanolamine (ditetradecanoyl, n-C14:0) + H2O => H(+) + tetradecanoate + PE(0:0/14:0) [periplasmic space]. Genes: KPN_04316
- Phospholipase A1 (phosphatidylethanolamine, n-C14:1) (periplasm) (PLIPA1E141pp): Phosphatidylethanolamine (ditetradec-7-enoyl, n-C14:1) + H2O => (9E)-tetradecenoic acid + 2-Acyl-sn-glycero-3-phosphoethanolamine (n-C14:1) + H(+) [periplasmic space]. Genes: KPN_04316
- Phospholipase A1 (phosphatidylethanolamine, n-C16:1) (periplasm) (PLIPA1E161pp): Phosphatidylethanolamine (dihexadec-9enoyl, n-C16:1) + H2O => (9Z)-hexadecenoate + 2-Acyl-sn-glycero-3-phosphoethanolamine (n-C16:1) [periplasmic space]. Genes: KPN_04316
- Phospholipase A1 (phosphatidylethanolamine, n-C18:1) (periplasm) (PLIPA1E181pp): Phosphatidylethanolamine (dioctadec-11-enoyl, n-C18:1) + H2O => (9Z)-octadecenoate + H(+) + 2-Acyl-sn-glycero-3-phosphoethanolamine (n-C18:1) [periplasmic space]. Genes: KPN_04316
- Phospholipase A1 (phosphatidylglycerol, n-C12:0) (periplasm) (PLIPA1G120pp): dilauroyl phosphatidylglycerol + H2O => 2-Acyl-sn-glycero-3-phosphoglycerol (n-C12:0) + dodecanoate [periplasmic space]. Genes: KPN_04316
- Phospholipase A1 (phosphatidylglycerol, n-C14:0) (periplasm) (PLIPA1G140pp): Phosphatidylglycerol (ditetradecanoyl, n-C14:0) + H2O => 2-tetradecanoyl-sn-glycero-3-phospho-(1'-sn-glycerol) + tetradecanoate [periplasmic space]. Genes: KPN_04316
- Phospholipase A1 (phosphatidylglycerol, n-C14:1) (periplasm) (PLIPA1G141pp): Phosphatidylglycerol (ditetradec-7-enoyl, n-C14:1) + H2O => (9E)-tetradecenoic acid + H(+) + 2-Acyl-sn-glycero-3-phosphoglycerol (n-C14:1) [periplasmic space]. Genes: KPN_04316
- Phospholipase A1 (phosphatidylglycerol, n-C16:0) (periplasm) (PLIPA1G160pp): dipalmitoyl phosphatidylglycerol + H2O => hexadecanoate + 2-hexadecanoyl-sn-glycero-3-phospho-(1'-sn-glycerol) [periplasmic space]. Genes: KPN_04316
- Phospholipase A1 (phosphatidylglycerol, n-C16:1) (periplasm) (PLIPA1G161pp): Phosphatidylglycerol (dihexadec-9-enoyl, n-C16:1) + H2O => (9Z)-hexadecenoate + 2-Acyl-sn-glycero-3-phosphoglycerol (n-C16:1) [periplasmic space]. Genes: KPN_04316
- Phospholipase A1 (phosphatidylglycerol, n-C18:0) (periplasm) (PLIPA1G180pp): distearoyl phosphatidylglycerol + H2O => octadecanoate + 2-Acyl-sn-glycero-3-phosphoglycerol (n-C18:0) [periplasmic space]. Genes: KPN_04316
- Phospholipase A1 (phosphatidylglycerol, n-C18:1) (periplasm) (PLIPA1G181pp): Phosphatidylglycerol (dioctadec-11-enoyl, n-C18:1) + H2O => (9Z)-octadecenoate + H(+) + 2-Acyl-sn-glycero-3-phosphoglycerol (n-C18:1) [periplasmic space]. Genes: KPN_04316
- Phospholipase A2 (phosphatidate, n-C16:1) (periplasm) (PLIPA2A161pp): 1,2-dihexadec-9-enoyl-sn-glycerol 3-phosphate + H2O => (9Z)-hexadecenoate + 1-hexadec-9-enoyl-sn-glycerol 3-phosphate [periplasmic space]. Genes: KPN_04316
- Phospholipase A2 (phosphatidate, n-C18:1) (periplasm) (PLIPA2A181pp): 1,2-dioctadec-11-enoyl-sn-glycerol 3-phosphate + H2O => (9Z)-octadecenoate + 1-(11E-octadecenoyl)-sn-glycero-3-phosphate + 2 H(+) [periplasmic space]. Genes: KPN_04316
- Phospholipase A2 (phosphatidylethanolamine, n-C12:0) (periplasm) (PLIPA2E120pp): 1,2-didodecanoyl-sn-glycero-3-phosphoethanolamine + H2O => PE(12:0/0:0) + H(+) + dodecanoate [periplasmic space]. Genes: KPN_04316
- Phospholipase A2 (phosphatidylethanolamine, n-C14:0) (periplasm) (PLIPA2E140pp): Phosphatidylethanolamine (ditetradecanoyl, n-C14:0) + H2O => 1-tetradecanoyl-sn-glycero-3-phosphoethanolamine + H(+) + tetradecanoate [periplasmic space]. Genes: KPN_04316
- Phospholipase A2 (phosphatidylethanolamine, n-C14:1) (periplasm) (PLIPA2E141pp): Phosphatidylethanolamine (ditetradec-7-enoyl, n-C14:1) + H2O => (9E)-tetradecenoic acid + H(+) + 1-Acyl-sn-glycero-3-phosphoethanolamine (n-C14:1) [periplasmic space]. Genes: KPN_04316
- Phospholipase A2 (phosphatidylethanolamine, n-C16:0) (periplasm) (PLIPA2E160pp): 1,2-dihexadecanoyl-sn-glycero-3-phosphoethanolamine + H2O => hexadecanoate + H(+) + 1-hexadecanoyl-sn-glycero-3-phosphoethanolamine [periplasmic space]. Genes: KPN_04316
- Phospholipase A2 (phosphatidylethanolamine, n-C16:1) (periplasm) (PLIPA2E161pp): Phosphatidylethanolamine (dihexadec-9enoyl, n-C16:1) + H2O => (9Z)-hexadecenoate + H(+) + a 1-acyl-sn-glycero-3-phosphoethanolamine (n-C16:1) [periplasmic space]. Genes: KPN_04316
- Phospholipase A2 (phosphatidylethanolamine, n-C18:1) (periplasm) (PLIPA2E181pp): Phosphatidylethanolamine (dioctadec-11-enoyl, n-C18:1) + H2O => (9Z)-octadecenoate + H(+) + 1-Oleoylglycerophosphoethanolamine (Delta 9) [periplasmic space]. Genes: KPN_04316
- Phospholipase A2 (phosphatidylglycerol, n-C12:0) (periplasm) (PLIPA2G120pp): dilauroyl phosphatidylglycerol + H2O => 1-dodecanoyl-sn-glycero-3-phospho-(1'-sn-glycerol) + H(+) + dodecanoate [periplasmic space]. Genes: KPN_04316
- Phospholipase A2 (phosphatidylglycerol, n-C14:0) (periplasm) (PLIPA2G140pp): Phosphatidylglycerol (ditetradecanoyl, n-C14:0) + H2O => 1-tetradecanoyl-sn-glycero-3-phospho-(1'-sn-glycerol) + H(+) + tetradecanoate [periplasmic space]. Genes: KPN_04316
- Phospholipase A2 (phosphatidylglycerol, n-C14:1) (periplasm) (PLIPA2G141pp): Phosphatidylglycerol (ditetradec-7-enoyl, n-C14:1) + H2O => (9E)-tetradecenoic acid + H(+) + 1-Acyl-sn-glycero-3-phosphoglycerol (n-C14:1) [periplasmic space]. Genes: KPN_04316
- Phospholipase A2 (phosphatidylglycerol, n-C16:0) (periplasm) (PLIPA2G160pp): dipalmitoyl phosphatidylglycerol + H2O => hexadecanoate + 2 H(+) + 1-hexadecanoyl-sn-glycero-3-phospho-(1'-sn-glycerol) [periplasmic space]. Genes: KPN_04316
- Phospholipase A2 (phosphatidylglycerol, n-C16:1) (periplasm) (PLIPA2G161pp): Phosphatidylglycerol (dihexadec-9-enoyl, n-C16:1) + H2O => (9Z)-hexadecenoate + PG(16:1(9Z)/0:0) [periplasmic space]. Genes: KPN_04316
- Phospholipase A2 (phosphatidylglycerol, n-C18:0) (periplasm) (PLIPA2G180pp): distearoyl phosphatidylglycerol + H2O => 1-octadecanoyl-sn-glycero-3-phospho-(1'-sn-glycerol) + 2 H(+) + octadecanoate [periplasmic space]. Genes: KPN_04316
- Phospholipase A2 (phosphatidylglycerol, n-C18:1) (periplasm) (PLIPA2G181pp): Phosphatidylglycerol (dioctadec-11-enoyl, n-C18:1) + H2O => (9Z)-octadecenoate + H(+) + 1-Acyl-sn-glycero-3-phosphoglycerol (n-C18:1) [periplasmic space]. Genes: KPN_04316
- Phosphonate hydrogenase (periplasm) (PPTHpp): phosphonate + H2O => H2 + phosphate [periplasmic space]. Genes: KPN_00327
- Phosphatidylserine decarboxylase (n-C14:0) (PSD140): 2 H(+) + Phosphatidylserine (ditetradecanoyl, n-C14:0) => Phosphatidylethanolamine (ditetradecanoyl, n-C14:0) + CO2 [cytoplasm]. Genes: KPN78578_44870
- Phosphatidylserine decarboxylase (n-C14:1) (PSD141): 2 H(+) + Phosphatidylserine (ditetradec-7-enoyl, n-C14:1) => CO2 + Phosphatidylethanolamine (ditetradec-7-enoyl, n-C14:1) [cytoplasm]. Genes: KPN78578_44870
- Phosphatidylserine syntase (n-C14:0) (PSSA140): CDP-1,2-ditetradecanoylglycerol + L-serine => CMP + 2 H(+) + Phosphatidylserine (ditetradecanoyl, n-C14:0) [cytoplasm]. Genes: KPN_02908
- Phosphatidylserine syntase (n-C14:1) (PSSA141): CDP-1,2-ditetradec-7-enoylglycerol + L-serine => CMP + 2 H(+) + Phosphatidylserine (ditetradec-7-enoyl, n-C14:1) [cytoplasm]. Genes: KPN_02908
- Ribonucleoside-triphosphate reductase (ATP) (flavodoxin) (RNTR1c): ATP + Flavodoxin (reduced) - obsolete => dATP + Flavodoxin (oxidized) - obsolete + H2O [cytoplasm]. Genes: (KPN_00707 and KPN_04002 and KPN_04645 and KPN_04646) or (KPN_00707 and KPN_04646) or (KPN_03323 and KPN_04002 and KPN_04645 and KPN_04646) or (KPN_03323 and KPN_04646)
- Ribonucleoside-triphosphate reductase (GTP) (flavodoxin) (RNTR2c): GTP + Flavodoxin (reduced) - obsolete => dGTP + Flavodoxin (oxidized) - obsolete + H2O [cytoplasm]. Genes: (KPN_00707 and KPN_04002 and KPN_04645 and KPN_04646) or (KPN_00707 and KPN_04646) or (KPN_03323 and KPN_04002 and KPN_04645 and KPN_04646) or (KPN_03323 and KPN_04646)
- Ribonucleoside-triphosphate reductase (CTP) (flavodoxin) (RNTR3c): CTP + Flavodoxin (reduced) - obsolete => dCTP + Flavodoxin (oxidized) - obsolete + H2O [cytoplasm]. Genes: (KPN_00707 and KPN_04002 and KPN_04645 and KPN_04646) or (KPN_00707 and KPN_04646) or (KPN_03323 and KPN_04002 and KPN_04645 and KPN_04646) or (KPN_03323 and KPN_04646)
- Ribonucleoside-triphosphate reductase (UTP) (flavodoxin) (RNTR4c): UTP + Flavodoxin (reduced) - obsolete => dUTP + Flavodoxin (oxidized) - obsolete + H2O [cytoplasm]. Genes: (KPN_00707 and KPN_04002 and KPN_04645 and KPN_04646) or (KPN_00707 and KPN_04646) or (KPN_03323 and KPN_04002 and KPN_04645 and KPN_04646) or (KPN_03323 and KPN_04646)
- Trans-2-decenoyl-ACP isomerase (T2DECAI): Cis-dec-3-enoyl-[acyl-carrier protein] (n-C10:1) <=> Trans-Dec-2-enoyl-[acyl-carrier protein] [cytoplasm]. Genes: KPN78578_09580
- Thiazole phosphate synthesis (THZPSN): ATP + L-tyrosine + 1-deoxy-D-xylulose 5-phosphate + L-cysteine => 4-hydroxybenzyl alcohol + L-alanine + diphosphate + AMP + CO2 + H(+) + 4-methyl-5-(2-phosphooxyethyl)-thiazole + H2O [cytoplasm]. Genes: KPN_00369 or (KPN_04371 and KPN_04373 and KPN_04374 and KPN78578_28110 and KPN78578_43070 and KPN78578_03660)
- UDP-N-acetylmuramoyl-L-alanyl-D-gamma-glutamyl-meso-2,6-diaminopimelate-D-alanine L,D-carboxypeptidase (UM4PCP): UDP-N-acetylmuramoyl-L-alanyl-D-gamma-glutamyl-meso-2,6-diaminopimelate-D-alanine + H2O => D-alanine + UDP-N-acetyl-alpha-D-muramoyl-L-alanyl-gamma-D-glutamyl-meso-2,6-diaminopimelate [cytoplasm]. Genes: KPN_02306
- Undecaprenyl phosphate-L-Ara4FN transferase (UPLA4FNT): Uridine 5''-diphospho-{beta}-4-deoxy-4-formamido-L-arabinose + Undecaprenyl phosphate => UDP + 2 H(+) + Undecaprenyl phosphate-4-amino-4-formyl-L-arabinose [cytoplasm]. Genes: KPN78578_38090
- Isoleucine biosynthesi step i (ilvg): Hydroxy ethyl Thiamin diphosphate + 2-oxobutanoate => thiamine diphosphate + (S)-2-ethyl-2-hydroxy-3-oxobutanoate [cytoplasm]. Genes: (KPN_00082 and KPN_00083) or (KPN_04073 and KPN_04074) or (KPN_04267 and KPN_04268)
- 2,3-diketo-5-methylthio-1-phosphopentane degradation reaction (DKMPPD): 5-methylsulfanyl-2,3-dioxopentyl phosphate + O2 + H2O => 2 H(+) + 4-methylsulfanyl-2-oxobutanoate + formate + phosphate [cytoplasm]
- 2,3-diketo-5-methylthio-1-phosphopentane degradation reaction (DKMPPD3): 2 NAD(+) + 5-methylsulfanyl-2,3-dioxopentyl phosphate + 3 H2O => 2 NADH + 4 H(+) + 4-methylsulfanyl-2-oxobutanoate + formate + phosphate [cytoplasm]
- 5 carboxy 2 oxohept 3 enedioate decarboxylation (OPTCCL): 5-Carboxy-2-oxohept-3-enedioate => CO2 + 2-Hydroxyhepta-2-4-dienedioate [cytoplasm]. Genes: KPN_04789
- 4-amino-2-methyl-5-phosphomethylpyrimidine synthetase (AMPMS2): 5-amino-1-(5-phospho-beta-D-ribosyl)imidazole + NAD(+) + H2O => 4-amino-2-methyl-5-(phosphooxymethyl)pyrimidine + NADH + 4 H(+) + 2 formate [cytoplasm]. Genes: KPN78578_43110
- Enterobacterial common antigen polymerase (periplasm) (ECAP2pp): Undecaprenyl-diphospho N-acetylglucosamine-N-acetylmannosaminuronate-N-acetamido-4,6-dideoxy-D-galactose + (enterobacterial common antigen)x2 undecaprenyl-diphosphate + 2 H(+) => (enterobacterial common antigen)x3 undecaprenyl-diphosphate + undecaprenyl diphosphate [periplasmic space]. Genes: KPN_04285 and KPN_04294
- Enterobacterial common antigen polymerase (periplasm) (ECAP3pp): Undecaprenyl-diphospho N-acetylglucosamine-N-acetylmannosaminuronate-N-acetamido-4,6-dideoxy-D-galactose + (enterobacterial common antigen)x3 undecaprenyl-diphosphate + 2 H(+) => (enterobacterial common antigen)x4 undecaprenyl-diphosphate + undecaprenyl diphosphate [periplasmic space]. Genes: KPN_04285 and KPN_04294
- 2-hydroxyhepta-2,4-diene-1,7-dioate isomerase (HHDDI): 2-Hydroxyhepta-2-4-dienedioate <=> 2-Oxohept-3-ene-1,7-dioate [cytoplasm]. Genes: KPN_04788
- Lysophospholipase L1 (2-acylglycerophosphoethanolamine, n-C18:0) (periplasm) (LPLIPAL1E180pp): 1-octadecanoyl-sn-glycero-3-phosphoethanolamine + H2O => glycerophosphatidylethanolamine + H(+) + octadecanoate [periplasmic space]. Genes: KPN_00472
- Phospholipase A2 (phosphatidylethanolamine, n-C18:0) (periplasm) (PLIPA2E180pp): 1,2-distearoylphosphatidylethanolamine + H2O => H(+) + octadecanoate + 1-octadecanoyl-sn-glycero-3-phosphoethanolamine [periplasmic space]. Genes: KPN_04316
- Glycogen phosphorylase (GLCP): alpha-maltotetraose + phosphate => D-glucopyranose 1-phosphate [cytoplasm]. Genes: KPN_03787 or KPN_03794
- 4-amino-4-deoxy-L-arabinotransferase (LPS lipid A modification, periplasmic face of membrane)) (LA4NTpp): Core oligosaccharide lipid A + Undecaprenyl phosphate-4-amino-4-deoxy-L-arabinose => Undecaprenyl phosphate + 4-Amino-4-deoxy-L-arabinose modified core oligosaccharide lipid A [periplasmic space]. Genes: KPN78578_38060
- Lipid A:hexadecanoate transferase (n-C16:0) (extracellular membrane) (LIPAHTex): hexadecanoate + H(+) + alpha-Kdo-(2->4)-alpha-Kdo-(2->6)-lipid A (E. coli) => Hepta-acylated KDO(2)-lipid (A) + H2O [extracellular region]. Genes: KPN78578_06440
